Organism: Araneus ventricosus. Proteins placed by automatic annotation (unreviewed entries).

Sub-pathway: AMP from IMP
Step 2 of 2: adenylosuccinate lyase (EC 4.3.2.2). Genes: ADSL (AVEN_270864_1, A0A4Y2L1S0)
  N(6)-(1,2-dicarboxyethyl)-AMP = fumarate + AMP [RHEA:16853]
  (2S)-2-[5-amino-1-(5-phospho-beta-D-ribosyl)imidazole-4-carboxamido]succinate = 5-amino-1-(5-phospho-beta-D-ribosyl)imidazole-4-carboxamide + fumarate [RHEA:23920]

Pathway: AMP biosynthesis via de novo pathway (purine metabolism) in Araneus ventricosus.
